Organism: Homo sapiens
Evidence: text mining, prediction, high-throughput screens or automatic expansion of pathway diagrams; not curated as such by hand

Text-mined or predicted regulation:
NFKB1 complex induces transcription of [this gene product] [ExTRI; PMID 20223820]
NFKB1+NFKB2 complex induces transcription of [this gene product] [ExTRI; PMID 20223820]
NFKB1+REL complex induces transcription of [this gene product] [ExTRI; PMID 20223820]
NFKB1+RELA complex induces transcription of [this gene product] [ExTRI; PMID 20223820]
NFKB1+RELB complex induces transcription of [this gene product] [ExTRI; PMID 20223820]
NFKB2 complex induces transcription of [this gene product] [ExTRI; PMID 20223820]
NFKB2+REL complex induces transcription of [this gene product] [ExTRI; PMID 20223820]
NFKB2+RELA complex induces transcription of [this gene product] [ExTRI; PMID 20223820]
NFKB2+RELB complex induces transcription of [this gene product] [ExTRI; PMID 20223820]
REL complex induces transcription of [this gene product] [ExTRI; PMID 20223820]
RELA complex induces transcription of [this gene product] [ExTRI; PMID 20223820]
RELA+RELB complex induces transcription of [this gene product] [ExTRI; PMID 20223820]
RELB complex induces transcription of [this gene product] [ExTRI; PMID 20223820]
REL+RELA complex induces transcription of [this gene product] [ExTRI; PMID 20223820]
REL+RELB complex induces transcription of [this gene product] [ExTRI; PMID 20223820]
Transcription factors without a cited paper, each regulates transcription of [this gene product]: AR, CEBPA, CTCF, EGR1, ESR1, ETS1, HNF4A, MITF, SOX2, SPI1, STAT1, TFAP2C [PAZAR, DoRothEA confidence D]; BHLHE22, E2F6, ELF1, HMGN3, KLF1, KLF5, MAX, MAZ, MNT, MXI1, MYC, MYCN, NFYB, NR2F1, PRDM14, SNAI2, SOX9, SP1, STAT3, TBP, TFAP4, USF1, USF2, ZHX1, ZKSCAN1 [ReMap, DoRothEA confidence D]; BHLHE40, RELB [ARACNe-GTEx, ReMap, DoRothEA confidence C]; EBF1, FOSL2, JUND, TAF1 [ENCODE-proximal]; FOS [ENCODE-proximal, PAZAR, DoRothEA confidence D]; NFE2, RFX5 [HOCOMOCO, ReMap, DoRothEA confidence C]
Phosphorylation at Ser218 by PAK1 [NCI-PID; PMID 11304531, 11309380, 14970210, 15677464, 7592586]; TAOK3 [NCI-PID; PMID 17396146, 9786855]; GADD45B [NCI-PID; PMID 11175814, 12213961]; CDC42 [NCI-PID; PMID 11704645, 14724572]; GADD45G [NCI-PID; PMID 11175814, 12213961]; BRAF [NCI-PID; PMID 16157584]; PKN1 [NCI-PID; PMID 11238375]; MAP3K10 [NCI-PID; PMID 9639556]
Phosphorylation at Thr222 by PAK1 [NCI-PID; PMID 11304531, 11309380, 14970210, 15677464, 7592586]; TAOK2 [NCI-PID; PMID 17396146, 9786855]; TAOK1 [NCI-PID; PMID 17396146, 9786855]; TAOK3 [NCI-PID; PMID 17396146, 9786855]; GADD45B [NCI-PID; PMID 11175814, 12213961]; CDC42 [NCI-PID; PMID 11704645, 14724572]; GADD45G [NCI-PID; PMID 11175814, 12213961]; MAP3K5 [NCI-PID; PMID 8974401]; BRAF [NCI-PID; PMID 16157584]; PKN1 [NCI-PID; PMID 11238375]; MAP3K10 [NCI-PID; PMID 9639556]

Target: MAP2K3
Identifier: P46734
Protein name: Dual specificity mitogen-activated protein kinase kinase 3